Organism: Dryobates pubescens. Proteins placed by automatic annotation (unreviewed entries).

Sub-pathway: isocitrate from oxaloacetate
Step 2 of 2: aconitate hydratase (EC 4.2.1.3). Genes: N307_05070 (A0A093GPE4)
  citrate = D-threo-isocitrate [RHEA:10336]

Sub-pathway: succinate from succinyl-CoA (ligase route)
Step 1 of 1: succinate--CoA ligase (ADP-forming) (EC 6.2.1.5). Genes: N307_11230 (A0A093GQX0)
  succinate + ATP + CoA = succinyl-CoA + ADP + phosphate [RHEA:17661]
Step 1 of 1: succinate--CoA ligase (GDP-forming) (EC 6.2.1.4). Genes: N307_14206 (A0A093GIL7)
  GTP + succinate + CoA = succinyl-CoA + GDP + phosphate [RHEA:22120]

Sub-pathway: fumarate from succinate (eukaryal route)
Step 1 of 1: succinate dehydrogenase (EC 1.3.5.1). Genes: N307_01279 (A0A093G6G0)
  a quinone + succinate = fumarate + a quinol [RHEA:40523]
Step 1 of 1: succinate dehydrogenase (EC 1.3.5.1). Genes: N307_11319 (A0A093GIR1)
  a quinone + succinate = fumarate + a quinol [RHEA:40523]
  (R)-malate + a quinone = enol-oxaloacetate + a quinol [RHEA:79827]
  (S)-malate + a quinone = enol-oxaloacetate + a quinol [RHEA:79831]
  a ubiquinone + succinate = a ubiquinol + fumarate [RHEA:13713]

Sub-pathway: (S)-malate from fumarate
Step 1 of 1: fumarate hydratase (EC 4.2.1.2). Genes: N307_11320 (A0A093G8Z8)
  (S)-malate = fumarate + H2O [RHEA:12460]

Pathway: tricarboxylic acid cycle (carbohydrate metabolism) in Dryobates pubescens.
